Galactose metabolism in Paraburkholderia fynbosensis

Class: Carbohydrate metabolism. Proteins placed by automatic annotation (unreviewed entries).

Member: UDP-glucose 4-epimerase (EC 5.1.3.2). Genes: lnpD (LMG27177_01367, A0A6J5FM86)
  UDP-alpha-D-glucose = UDP-alpha-D-galactose [RHEA:22168]
